Tetrahydrofolate interconversion in Nitrospina gracilis 3/211

Class: One-carbon metabolism. Proteins placed by automatic annotation (unreviewed entries).

Member: glycine hydroxymethyltransferase (EC 2.1.2.1). Genes: glyA (NITGR_720015, M1Z0L8)
  (6R)-5,10-methylene-5,6,7,8-tetrahydrofolate + glycine + H2O = (6S)-5,6,7,8-tetrahydrofolate + L-serine [RHEA:15481]
Member: methylenetetrahydrofolate reductase (NADH) (EC 1.5.1.54); methylenetetrahydrofolate reductase [NAD(P)H] (EC 1.5.1.20). Genes: metF (NITGR_1080002, M1YW24)
  (6S)-5-methyl-5,6,7,8-tetrahydrofolate + NAD(+) = (6R)-5,10-methylene-5,6,7,8-tetrahydrofolate + NADH + H(+) [RHEA:19821]
Member: formate--tetrahydrofolate ligase (EC 6.3.4.3). Genes: fhs (NITGR_950043, M1YNI9)
  (6S)-5,6,7,8-tetrahydrofolate + formate + ATP = (6R)-10-formyltetrahydrofolate + ADP + phosphate [RHEA:20221]
Member: methenyltetrahydrofolate cyclohydrolase (EC 3.5.4.9); methylenetetrahydrofolate dehydrogenase (NADP(+)) (EC 1.5.1.5). Genes: folD (NITGR_210002, M1YWJ8)
  (6R)-5,10-methenyltetrahydrofolate + H2O = (6R)-10-formyltetrahydrofolate + H(+) [RHEA:23700]
  (6R)-5,10-methylene-5,6,7,8-tetrahydrofolate + NADP(+) = (6R)-5,10-methenyltetrahydrofolate + NADPH [RHEA:22812]
